Solute transport > carrier-mediated transport > CPA superfamily > CPA-2 family > proton:monovalent cation antiporter (CHX)
Vanilla planifolia, MapMan bin assignment (PLAZA 5.0)

Identifier: 24.2.8.2.1
Parent bin: Solute transport > carrier-mediated transport > CPA superfamily > CPA-2 family

Genes assigned to this bin (18):
HPP92_003593, HPP92_004411, HPP92_006151, HPP92_007561, HPP92_010867, HPP92_012566, HPP92_013488, HPP92_013489, HPP92_013490, HPP92_013847, HPP92_013861, HPP92_014359, HPP92_015447, HPP92_025112, HPP92_025892, HPP92_026042, HPP92_026043, HPP92_026044
